MapMan bin: RNA processing > spliceosome-mediated pre-mRNA splicing > MAC/NTC spliceosome-associated complex > core components > component *(SKIP/MAC6)
Species: Solanum tuberosum
Database: MapMan bin assignment (Mercator4 v7, UniTato)
Identifier: 15.1.5.1.6
Parent bin: RNA processing > spliceosome-mediated pre-mRNA splicing > MAC/NTC spliceosome-associated complex > core components

Genes assigned to this bin (2):
- Soltu.DM.11G010020
- Soltu.DM.12G025260
